EMBL GEMs Zunongwangia mangrovi DSM 24499: Starch and sucrose metabolism
Organism: Zunongwangia mangrovi DSM 24499
3 reactions and 4 genes.
The model file names no subsystems; reactions are grouped by the subsystem or pathway that their identifiers have in BiGG, VMH, KEGG or MetaCyc, so a group may be only a fragment of its pathway.

1. Beta-glucosidase, EC 3.2.1.74
   H2O + Cellobiose -> 2 D-Glucose  (cytosol)
   Genes: WP_092540244.1 or WP_092543568.1

2. Maltose phosphorylase, EC 2.4.1.8
   Maltose + Phosphate -> D-Glucose + Beta D Glucose 1 phosphate  (cytosol)
   Genes: WP_092542051.1

3. Alpha,alpha-trehalase, EC 3.2.1.28
   H2O + Trehalose -> 2 D-Glucose  (extracellular space)
   Genes: WP_092542865.1